Fatty acid oxidation in Staphylococcus pettenkoferi VCU012
Subsystem of AGORA2 Staphylococcus pettenkoferi VCU012, a genome-scale metabolic model of Staphylococcus pettenkoferi VCU012, version 2.01. It holds 9 reactions and 9 genes.

1. acetyl-CoA C-acyltransferase (butanoyl-CoA) (r) (ACACT2r), EC 2.3.1.16
   Acetyl-CoA + Butanoyl-CoA ⇌ 3-Oxohexanoyl-CoA + CoA  (cytosol)
   Genes: (g.28242.CDS.446 or g.28242.CDS.976) or (g.28242.CDS.446 or g.28242.CDS.976)

2. acetyl-CoA C-acyltransferase (hexanoyl-CoA) (r) (ACACT3r), EC 2.3.1.16
   Acetyl-CoA + Hexanoyl-CoA (n-C6:0CoA) ⇌ 3-Oxooctanoyl-CoA + CoA  (cytosol)
   Genes: g.28242.CDS.446 or g.28242.CDS.976

3. acetyl-CoA C-acyltransferase (octanoyl-CoA) (r) (ACACT4r), EC 2.3.1.16
   Acetyl-CoA + Octanoyl-CoA (n-C8:0CoA) ⇌ 3-Oxodecanoyl-CoA + CoA  (cytosol)
   Genes: g.28242.CDS.976 or g.28242.CDS.446

4. acetyl-CoA C-acyltransferase (decanoyl-CoA) (r) (ACACT5r), EC 2.3.1.16
   Acetyl-CoA + Decanoyl-CoA (n-C10:0CoA) ⇌ 3-Oxododecanoyl-CoA + CoA  (cytosol)
   Genes: g.28242.CDS.446 or g.28242.CDS.976

5. acetyl-CoA C-acyltransferase (dodecanoyl-CoA) (r) (ACACT6r), EC 2.3.1.16
   Acetyl-CoA + Dodecanoyl-CoA (n-C12:0CoA) ⇌ 3-Oxotetradecanoyl-CoA + CoA  (cytosol)
   Genes: g.28242.CDS.976 or g.28242.CDS.446

6. acetyl-CoA C-acyltransferase (tetradecanoyl-CoA) (r) (ACACT7r), EC 2.3.1.16
   Acetyl-CoA + Tetradecanoyl-CoA (n-C14:0CoA) ⇌ 3-oxopalmitoyl-CoA(4-) + CoA  (cytosol)
   Genes: g.28242.CDS.976 or g.28242.CDS.446

7. Acetyl Coenzyme A Carboxylase (ACCOAC), EC 6.4.1.2
   Acetyl-CoA + ATP + Bicarbonate → ADP + H+ + Malonyl-CoA + phosphate  (cytosol)
   Genes: g.28242.CDS.625 or g.28242.CDS.354

8. Malonyl Coenzyme A-Acp Transacylase (MCOATA), EC 2.3.1.85
   acyl carrier protein + Malonyl-CoA ⇌ CoA + Malonyl-[acyl-carrier protein]  (cytosol)
   Genes: g.28242.CDS.1479

9. Acetyl Coenzyme A Acp Transacylase (ACOATA), EC 2.3.1.38
   acyl carrier protein + Acetyl-CoA ⇌ Acetyl-ACP + CoA  (cytosol)
   Genes: (g.28242.CDS.961 or g.28242.CDS.1069) and (g.28242.CDS.1395 or g.28242.CDS.1893)